Pantothenate and CoA biosynthesis - Phycisphaera mikurensis
KEGG pathway phm00770
Organism: Phycisphaera mikurensis (Prokaryotes > Bacteria > Planctomycetota > Phycisphaera)
Derived from the reference map by orthology, which does not show that the pathway is active here.
Class: Metabolism > Metabolism of cofactors and vitamins

## Coenzyme A biosynthesis, pantothenate => CoA (module M00120, complete in this genome)
1. Pantothenate => D-4'-Phosphopantothenate. ATP + Pantothenate <=> ADP + D-4'-Phosphopantothenate (R03018, EC 2.7.1.33). Catalysed by type III pantothenate kinase: coaX (PSMK_11780).
2. D-4'-Phosphopantothenate => (R)-4'-Phosphopantothenoyl-L-cysteine. CTP + D-4'-Phosphopantothenate + L-Cysteine <=> CMP + Diphosphate + (R)-4'-Phosphopantothenoyl-L-cysteine (R04231, EC 6.3.2.5). Catalysed by phosphopantothenoylcysteine decarboxylase / phosphopantothenate---cysteine ligase: coaB (PSMK_04960).
3. (R)-4'-Phosphopantothenoyl-L-cysteine => Pantetheine 4'-phosphate. (R)-4'-Phosphopantothenoyl-L-cysteine <=> Pantetheine 4'-phosphate + CO2 (R03269, EC 4.1.1.36). Catalysed by phosphopantothenoylcysteine decarboxylase / phosphopantothenate---cysteine ligase: coaB.
4. Pantetheine 4'-phosphate <=> Dephospho-CoA. ATP + Pantetheine 4'-phosphate <=> Diphosphate + Dephospho-CoA (R03035, EC 2.7.7.3). Catalysed by pantetheine-phosphate adenylyltransferase: coaD (PSMK_21310).
5. Dephospho-CoA => CoA. ATP + Dephospho-CoA <=> ADP + CoA (R00130, EC 2.7.1.24). Catalysed by dephospho-CoA kinase: coaE (PSMK_07350).

## Pyrimidine degradation, uracil => beta-alanine, thymine => 3-aminoisobutanoate (module M00046, partly present)
1. Uracil <=> 5,6-Dihydrouracil. 5,6-Dihydrouracil + NAD+ <=> Uracil + NADH + H+ (R00977, EC 1.3.1.1). Catalysed by dihydropyrimidine dehydrogenase (NAD+) subunit PreA: PSMK_25200.
2. 5,6-Dihydrouracil => 3-Ureidopropionate. 5,6-Dihydrouracil + H2O <=> 3-Ureidopropionate (R02269, EC 3.5.2.2). Catalysed by dihydropyrimidinase: PSMK_11040.
3. 3-Ureidopropionate => beta-Alanine. 3-Ureidopropionate + H2O <=> beta-Alanine + CO2 + Ammonia (R00905, EC 3.5.1.6). Catalysed by beta-ureidopropionase: PSMK_25160.
4. New starting compound: Thymine => (R)-5,6-Dihydrothymine. (R)-5,6-Dihydrothymine + NAD+ <=> Thymine + NADH + H+ (R11026, EC 1.3.1.1). Catalysed by dihydropyrimidine dehydrogenase (NAD+) subunit PreA: PSMK_25200.
5. (R)-5,6-Dihydrothymine => (R)-3-Ureidoisobutyrate. (R)-5,6-Dihydrothymine + H2O <=> (R)-3-Ureidoisobutyrate (R03055, EC 3.5.2.2). Catalysed by dihydropyrimidinase: PSMK_11040.
6. (R)-3-Ureidoisobutyrate => (R)-3-Amino-2-methylpropanoate. (R)-3-Ureidoisobutyrate + H2O <=> (R)-3-Amino-2-methylpropanoate + CO2 + Ammonia (R04666, EC 3.5.1.6). Catalysed by beta-ureidopropionase: PSMK_25160.

## Pantothenate biosynthesis, valine/L-aspartate => pantothenate (module M00119, partly present)
1. L-Valine <=> 3-Methyl-2-oxobutanoic acid. L-Valine + 2-Oxoglutarate <=> 3-Methyl-2-oxobutanoic acid + L-Glutamate (R01214, EC 2.6.1.42). Catalysed by branched-chain amino acid aminotransferase: ilvE (PSMK_21370), PSMK_19370.
2. 3-Methyl-2-oxobutanoic acid => 2-Dehydropantoate. 5,10-Methylenetetrahydrofolate + 3-Methyl-2-oxobutanoic acid + H2O <=> Tetrahydrofolate + 2-Dehydropantoate (R01226, EC 2.1.2.11). Catalysed by 3-methyl-2-oxobutanoate hydroxymethyltransferase: panB (PSMK_07540).
3. 2-Dehydropantoate <=> (R)-Pantoate. Reaction R02472. No gene is listed for this step.
4. New starting compound: L-Aspartate => beta-Alanine. Reaction R00489. No gene is listed for this step.
5. (R)-Pantoate + beta-Alanine => Pantothenate. ATP + (R)-Pantoate + beta-Alanine <=> AMP + Diphosphate + Pantothenate (R02473, EC 6.3.2.1). Catalysed by pantoate--beta-alanine ligase: panC (PSMK_05660).

## Further reactions
* CoA + Apo-[acyl-carrier protein] => Acyl-carrier protein + Adenosine 3',5'-bisphosphate. CoA + Apo-[acyl-carrier protein] <=> Adenosine 3',5'-bisphosphate + Acyl-carrier protein (R01625, EC 2.7.8.7). Catalysed by holo-[acyl-carrier protein] synthase: acpS (PSMK_16190).
* Acyl-carrier protein => Pantetheine 4'-phosphate + Apo-[acyl-carrier protein]. Acyl-carrier protein + H2O <=> Pantetheine 4'-phosphate + Apo-[acyl-carrier protein] (R01623, EC 3.1.4.14). Catalysed by acyl carrier protein phosphodiesterase: acpH (PSMK_16400).
* Pyruvate => (S)-2-Acetolactate. (S)-2-Acetolactate + CO2 <=> 2 Pyruvate (R00226, EC 2.2.1.6). Catalysed by acetolactate synthase I/II/III large subunit: ilvB (PSMK_18950); acetolactate synthase I/III small subunit: ilvN (PSMK_22900).
* (S)-2-Acetolactate => (R)-2,3-Dihydroxy-3-methylbutanoate. (R)-2,3-Dihydroxy-3-methylbutanoate + NADP+ <=> (S)-2-Acetolactate + NADPH + H+ (R04439, EC 1.1.1.86). Catalysed by ketol-acid reductoisomerase: ilvC (PSMK_19520).
* (R)-2,3-Dihydroxy-3-methylbutanoate => 3-Methyl-2-oxobutanoic acid. (R)-2,3-Dihydroxy-3-methylbutanoate <=> 3-Methyl-2-oxobutanoic acid + H2O (R04441, EC 4.2.1.9). Catalysed by dihydroxy-acid dehydratase: ilvD (PSMK_22000).
* Pantetheine => Pantetheine 4'-phosphate. ATP + Pantetheine <=> ADP + Pantetheine 4'-phosphate (R02971, EC 2.7.1.33). Catalysed by type III pantothenate kinase: coaX.
* N-((R)-Pantothenoyl)-L-cysteine => (R)-4'-Phosphopantothenoyl-L-cysteine. ATP + N-((R)-Pantothenoyl)-L-cysteine <=> ADP + (R)-4'-Phosphopantothenoyl-L-cysteine (R04391, EC 2.7.1.33). Catalysed by type III pantothenate kinase: coaX.

## Modules complete in this genome
* Valine/isoleucine biosynthesis, pyruvate => valine / 2-oxobutanoate => isoleucine (M00019)
* Coenzyme A biosynthesis, pantothenate => CoA (M00120)
